Pathway: Acarbose and validamycin biosynthesis - Acetobacter pomorum
KEGG pathway apom00525
Organism: Acetobacter pomorum (Prokaryotes > Bacteria > Alphaproteobacteria > Acetobacter)
The steps and any description are KEGG's general ones. This genome's genes are matched to them by orthology.
Only part of this genome's gene assignments is listed here.
Class: Metabolism > Biosynthesis of other secondary metabolites

## Reactions
D-Glucose 1-phosphate => dTDP-glucose. dTTP + D-Glucose 1-phosphate <=> Diphosphate + dTDP-glucose (R02328, EC 2.7.7.24). Catalysed by glucose-1-phosphate thymidylyltransferase: rfbA (CPF11_07840).
dTDP-glucose => dTDP-4-oxo-6-deoxy-D-glucose. dTDP-glucose <=> dTDP-4-oxo-6-deoxy-D-glucose + H2O (R06513, EC 4.2.1.46). Catalysed by dTDP-glucose 4,6-dehydratase: rfbB (CPF11_07845).
